EMBL GEMs Carnobacterium iners LMG26642: Nucleotides and nucleic acids
Organism: Carnobacterium iners LMG26642
6 reactions and 2 genes.
The model file names no subsystems; reactions are grouped by the subsystem or pathway that their identifiers have in BiGG, VMH, KEGG or MetaCyc, so a group may be only a fragment of its pathway.

1. Deoxycytidine kinase, EC 2.7.1.145, 2.7.1.213, 2.7.1.74
   ATP + Deoxycytidine → ADP + DCMP + H+  (cytosol)
   Genes: WP_085559851.1

2. NAD kinase  GTP, EC 2.7.1.23
   GTP + NAD+ → GDP + H+ + NADP+  (cytosol)
   Genes: WP_085560310.1

3. NAD kinase  dATP, EC 2.7.1.23
   DATP + NAD+ → DADP + H+ + NADP+  (cytosol)
   Genes: WP_085560310.1

4. NAD kinase  dGTP, EC 2.7.1.23
   DGTP + NAD+ → DGDP + H+ + NADP+  (cytosol)
   Genes: WP_085560310.1

5. NAD kinase  dCTP, EC 2.7.1.23
   DCTP + NAD+ → DCDP + H+ + NADP+  (cytosol)
   Genes: WP_085560310.1

6. NAD kinase  dTTP, EC 2.7.1.23
   DTTP + NAD+ → DTDP + H+ + NADP+  (cytosol)
   Genes: WP_085560310.1

Genes: WP_085559851.1, WP_085560310.1